Dimethylallyl diphosphate biosynthesis in Peteryoungia glycinendophytica

Class: Isoprenoid biosynthesis. Proteins placed by automatic annotation (unreviewed entries).

Sub-pathway: dimethylallyl diphosphate from (2E)-4-hydroxy-3-methylbutenyl diphosphate
Step 1 of 1: 4-hydroxy-3-methylbut-2-enyl diphosphate reductase (EC 1.17.7.4). Genes: ispH (FJQ55_04860, A0A504U5B7)
  isopentenyl diphosphate + 2 oxidized [2Fe-2S]-[ferredoxin] + H2O = (2E)-4-hydroxy-3-methylbut-2-enyl diphosphate + 2 reduced [2Fe-2S]-[ferredoxin] + 2 H(+) [RHEA:24488]
  dimethylallyl diphosphate + 2 oxidized [2Fe-2S]-[ferredoxin] + H2O = (2E)-4-hydroxy-3-methylbut-2-enyl diphosphate + 2 reduced [2Fe-2S]-[ferredoxin] + 2 H(+) [RHEA:24825]

Sub-pathway: dimethylallyl diphosphate from isopentenyl diphosphate
Step 1 of 1: isopentenyl-diphosphate Delta-isomerase (EC 5.3.3.2). Genes: idi (FJQ55_18775, A0A504TZ64)
  isopentenyl diphosphate = dimethylallyl diphosphate [RHEA:23284]
